Urate degradation in Streptomyces rubellomurinus

Class: Purine metabolism. Proteins placed by automatic annotation (unreviewed entries).

Sub-pathway: (S)-allantoin from urate
Step 1 of 3: factor independent urate hydroxylase (EC 1.7.3.3). Genes: VM95_27385 (A0A0F2TAE9)
  urate + O2 + H2O = 5-hydroxyisourate + H2O2 [RHEA:21368]
